# Ascorbate and aldarate metabolism - Providencia rustigianii
KEGG pathway prj00053
Organism: Providencia rustigianii (Prokaryotes > Bacteria > Enterobacteria > Providencia)
The steps and any description are KEGG's general ones. This genome's genes are matched to them by orthology.
Class: Metabolism > Carbohydrate metabolism

[Ascorbate degradation, ascorbate => D-xylulose-5P (module M00550, complete in this genome)]
1. Ascorbate => L-Ascorbate 6-phosphate. Protein N(pi)-phospho-L-histidine + Ascorbate <=> Protein histidine + L-Ascorbate 6-phosphate (R07671, EC 2.7.1.194). Catalysed by ascorbate PTS system EIIA or EIIAB component: ulaC_1 (NCTC6933_00027), ulaC_2 (NCTC6933_01595); ascorbate PTS system EIIB component: ulaA_1 (NCTC6933_00028), ulaB (NCTC6933_01594); ascorbate PTS system EIIC component: ulaA_1 (NCTC6933_00028), ulaA_3 (NCTC6933_01592).
2. L-Ascorbate 6-phosphate => 3-Dehydro-L-gulonate 6-phosphate. L-Ascorbate 6-phosphate + H2O <=> 3-Dehydro-L-gulonate 6-phosphate (R07677, EC 3.1.1.-). Catalysed by L-ascorbate 6-phosphate lactonase: ulaG (NCTC6933_00030).
3. 3-Dehydro-L-gulonate 6-phosphate => L-Xylulose 5-phosphate. 3-Dehydro-L-gulonate 6-phosphate + H+ <=> L-Xylulose 5-phosphate + CO2 (R07125, EC 4.1.1.85). Catalysed by 3-dehydro-L-gulonate-6-phosphate decarboxylase: sgbH (NCTC6933_00026).
4. L-Xylulose 5-phosphate => L-Ribulose 5-phosphate. L-Ribulose 5-phosphate <=> L-Xylulose 5-phosphate (R03244, EC 5.1.3.22). Catalysed by L-ribulose-5-phosphate 3-epimerase: ulaE (NCTC6933_03503).
5. L-Ribulose 5-phosphate <=> D-Xylulose 5-phosphate (R05850, EC 5.1.3.4). Catalysed by L-ribulose-5-phosphate 4-epimerase: araD (NCTC6933_03497).

[UDP-GlcA/GalA biosynthesis, UDP-Glc => UDP-GlcA => UDP-GalA (module M00999, complete in this genome)]
1. UDP-glucose => UDP-glucuronate. UDP-glucose + H2O + 2 NAD+ <=> UDP-glucuronate + 2 NADH + 2 H+ (R00286, EC 1.1.1.22). Catalysed by UDPglucose 6-dehydrogenase: ugd_1 (NCTC6933_03952).
2. UDP-glucuronate <=> UDP-D-galacturonate (R01385, EC 5.1.3.6). Catalysed by UDP-glucuronate 4-epimerase: galE_3 (NCTC6933_03954).

[Further reactions]
3-Dehydro-L-gulonate => 3-Dehydro-L-gulonate 6-phosphate. 3-Dehydro-L-gulonate + ATP <=> 3-Dehydro-L-gulonate 6-phosphate + ADP (R07127, EC 2.7.1.53). Catalysed by L-xylulokinase: lyx (NCTC6933_03504).

[Modules complete in this genome]
Ascorbate degradation, ascorbate => D-xylulose-5P (M00550)
UDP-GlcA/GalA biosynthesis, UDP-Glc => UDP-GlcA => UDP-GalA (M00999)
